EMBL GEMs Pontibacter korlensis X14 1T: Butanoate metabolism
Organism: Pontibacter korlensis X14 1T
3 reactions and 3 genes.
The model file names no subsystems; reactions are grouped by the subsystem or pathway that their identifiers have in BiGG, VMH, KEGG or MetaCyc, so a group may be only a fragment of its pathway.

reaction | equation | compartment | EC | gene rule | PMID
ACTD: Acetoin dehydrogenase | Nicotinamide adenine dinucleotide + R Acetoin => H+ + Nicotinamide adenine dinucleotide - reduced + Diacetyl | cytosol | 1.1.1.303 | WP_046309732.1 | -
ACTDa: Acetoin dehydrogenase | Nicotinamide adenine dinucleotide phosphate + R Acetoin => H+ + Nicotinamide adenine dinucleotide phosphate - reduced + Diacetyl | cytosol | - | WP_046309732.1 | -
HCO3E: HCO3 equilibration reaction | CO2 + H2O <=> H+ + Bicarbonate | cytosol | 4.2.1.1 | WP_046311283.1 or WP_046311284.1 (can also be spontaneous) | -